MapMan bin: Cell division > meiotic recombination > meiotic crossover > class I interference-sensitive crossover pathway > transverse filament protein of synaptonemal complex (ZYP1/ZIP1)
Species: Zea mays
Database: MapMan bin assignment (MapMan store resource 537)
Identifier: 13.3.5.1.4
Parent bin: Cell division > meiotic recombination > meiotic crossover > class I interference-sensitive crossover pathway

Genes assigned to this bin (1):
- LOC100500741 (uncharacterized LOC100500741)
